Fatty Acid Degradation in Halocynthiibacter namhaensis RA2 3
Subsystem of EMBL GEMs Halocynthiibacter namhaensis RA2 3, a genome-scale metabolic model of Halocynthiibacter namhaensis RA2 3. It holds 3 reactions and 5 genes.
The model file names no subsystems; reactions are grouped by the subsystem or pathway that their identifiers have in BiGG, VMH, KEGG or MetaCyc, so a group may be only a fragment of its pathway.

reaction | equation | compartment | EC | gene rule | PMID
ACOAD1: Acyl-CoA dehydrogenase (butanoyl-CoA) | Crotonoyl-CoA + H+ + NADH -> Butanoyl-CoA + NAD+ | cytosol | 1.3.99.2 | WP_039019146.1 or WP_039019595.1 | -
ACOAD2: Acyl-CoA dehydrogenase (hexanoyl-CoA) | H+ + Trans-Hex-2-enoyl-CoA + NADH -> Hexanoyl-CoA (n-C6:0CoA) + NAD+ | cytosol | 1.3.1.44 | WP_039019146.1 or WP_039019595.1 | -
FACOAL140: Fatty acid  CoA ligase  tetradecanoate | ATP + CoA + Tetradecanoate (n-C14:0) -> AMP + Diphosphate + Tetradecanoyl-CoA (n-C14:0CoA) | cytosol | - | WP_039018232.1 or WP_039018709.1 or WP_039019978.1 | -

Genes: WP_039019146.1, WP_039019595.1, WP_039018232.1, WP_039018709.1, WP_039019978.1